# Protein homeostasis > ubiquitin-proteasome system > ubiquitin-fold protein conjugation > MUB conjugation > ubiquitin-fold protein (MUB)

Organism: Physcomitrium patens
Source: MapMan bin assignment (MapMan store resource 542)

Genes assigned to this bin (3):
- pp3c16_17370v3.1
- pp3c5_20870v3.1
- pp3c6_11400v3.1

Identifier: 19.2.2.5.1
Parent bin: Protein homeostasis > ubiquitin-proteasome system > ubiquitin-fold protein conjugation > MUB conjugation
